Tetrahydrofolate biosynthesis in Neogobius melanostomus

Class: Cofactor biosynthesis. Proteins placed by automatic annotation (unreviewed entries).

Sub-pathway: 5,6,7,8-tetrahydrofolate from 7,8-dihydrofolate
Step 1 of 1: dihydrofolate reductase (EC 1.5.1.3). Genes: ENSNMLG00000020594.1 (A0A8C6WUQ6)
  (6S)-5,6,7,8-tetrahydrofolate + NADP(+) = 7,8-dihydrofolate + NADPH + H(+) [RHEA:15009]
